Regulon: LOC105173041 targets
Species: Sesamum indicum
Database: PlantRegMap
Product: myb-related protein 308
Method: promoter motif matches that lie in conserved elements or pass the FunTFBS conservation filter

Targets with a functional binding site (FunTFBS) (14):
LOC105156352, LOC105156446, LOC105156503, LOC105157184, LOC105160133, LOC105162353, LOC105165132, LOC105170734, LOC105173268, LOC105173394, LOC105176317, LOC105178978, LOC105179159, LOC105179621

Targets with a motif in a conserved element (70):
LOC105165431 LOC105158117 LOC105167267 LOC105174659 LOC105164516 LOC105160681 LOC105178982 LOC105169417 LOC105158263 LOC105163471 LOC105164158 LOC105166416 LOC105160166 LOC105162852 LOC105158938 LOC105171752 LOC105170874 LOC105165181 LOC105168369 TRNAH-GUG LOC105174307 LOC105180170 LOC105161430 TRNAG-UCC LOC105161378
LOC105158369 LOC105164464 LOC105179839 LOC105177061 LOC105173751 LOC105161427 LOC105166907 LOC105170819 LOC105164520 LOC105165273 LOC105156863 LOC105166606 LOC105162181 LOC105167640 LOC105155973 LOC105179102 LOC105178190 LOC105157440 LOC105168795 LOC105167562 LOC105167470 LOC105175335 LOC105160682 LOC105162551 LOC105172214
LOC105172768 LOC105162355 LOC105157072 LOC105163854 LOC105156170 LOC105173364 LOC105164396 LOC105163759 LOC105159201 LOC105165261 LOC105162330 LOC105166893 LOC105155908 LOC105178823 LOC105159990 LOC105177333 LOC105172620 LOC105170197 LOC105155693 LOC105160680
